Fatty acid biosynthesis in Chryseobacterium taklimakanense

Class: Lipid metabolism. Proteins placed by automatic annotation (unreviewed entries).

Member: enoyl-[acyl-carrier-protein] reductase (NADH) (EC 1.3.1.9); trans-2-enoyl-CoA reductase (NAD(+)) (EC 1.3.1.44). Genes: fabV (SAMEA4412677_01117, A0A239X7U1)
  a 2,3-saturated acyl-[ACP] + NAD(+) = a (2E)-enoyl-[ACP] + NADH + H(+) [RHEA:10240]
  a 2,3-saturated acyl-CoA + NAD(+) = a (2E)-enoyl-CoA + NADH + H(+) [RHEA:18177]
Member: beta-ketoacyl-[acyl-carrier-protein] synthase III (EC 2.3.1.180). Genes: fabH_1 (SAMEA4412677_00574, A0A239WR80)
  malonyl-[ACP] + acetyl-CoA + H(+) = 3-oxobutanoyl-[ACP] + CO2 + CoA [RHEA:12080]
Member: 3-oxoacyl-[acyl-carrier-protein] reductase (EC 1.1.1.100). Genes: fabG_1 (SAMEA4412677_01636, A0A239XIR9)
  a (3R)-hydroxyacyl-[ACP] + NADP(+) = a 3-oxoacyl-[ACP] + NADPH + H(+) [RHEA:17397]
Member: beta-ketoacyl-[acyl-carrier-protein] synthase I (EC 2.3.1.41); beta-ketoacyl-[acyl-carrier-protein] synthase II (EC 2.3.1.179). Genes: fabF (SAMEA4412677_01250, A0A239X9N3)
  a fatty acyl-[ACP] + malonyl-[ACP] + H(+) = a 3-oxoacyl-[ACP] + holo-[ACP] + CO2 [RHEA:22836]
  (9Z)-hexadecenoyl-[ACP] + malonyl-[ACP] + H(+) = 3-oxo-(11Z)-octadecenoyl-[ACP] + holo-[ACP] + CO2 [RHEA:55040]
Other members. Genes: acpP (SAMEA4412677_01249, A0A239XAI3), accB (SAMEA4412677_01313, A0A239XAU5)
